(R)-noradrenaline biosynthesis in Tychaedon coryphoeus

Class: Catecholamine biosynthesis. Proteins placed by automatic annotation (unreviewed entries).

Sub-pathway: (R)-noradrenaline from dopamine
Step 1 of 1: dopamine beta-monooxygenase (EC 1.14.17.1). Genes: Dbh (CERCOR_R13302, A0A851QSZ0)
  dopamine + 2 L-ascorbate + O2 = (R)-noradrenaline + 2 monodehydro-L-ascorbate radical + H2O [RHEA:19117]
